A KEGG organism pathway
Organism: Phaeobacter porticola (Prokaryotes > Bacteria > Alphaproteobacteria > Phaeobacter)
Derived from the reference map by orthology, which does not show that the pathway is active here.

[Reaction sequence 1]
1. Acetyl-CoA <=> Acetyl phosphate. Acetyl-CoA + Orthophosphate <=> CoA + Acetyl phosphate (R00230, EC 2.3.1.8). Catalysed by phosphate acetyltransferase: PhaeoP97_00620.
2. Acetyl phosphate <=> Acetate. ATP + Acetate <=> ADP + Acetyl phosphate (R00315, EC 2.7.2.1). Catalysed by acetate kinase: ackA (PhaeoP97_00621).

[Further reactions]
- Sulfoacetaldehyde => Acetyl phosphate + Sulfite. Sulfoacetaldehyde + Orthophosphate <=> Acetyl phosphate + Sulfite (R05651, EC 2.3.3.15). Catalysed by sulfoacetaldehyde acetyltransferase: xsc (PhaeoP97_00623).
- Taurine => 5-L-Glutamyl-taurine. (5-L-Glutamyl)-peptide + Taurine <=> Peptide + 5-L-Glutamyl-taurine (R01687, EC 2.3.2.2). Catalysed by gamma-glutamyltranspeptidase / glutathione hydrolase: ggt (PhaeoP97_00678), PhaeoP97_03231.
- Taurine + Pyruvate <=> Sulfoacetaldehyde + L-Alanine (R05652, EC 2.6.1.77). Catalysed by taurine-pyruvate aminotransferase: tpa (PhaeoP97_00629).
- L-Alanine <=> Pyruvate. L-Alanine + NAD+ + H2O <=> Pyruvate + Ammonia + NADH + H+ (R00396, EC 1.4.1.1). Catalysed by alanine dehydrogenase: ald (PhaeoP97_00465).

This pathway is Taurine and hypotaurine metabolism - Phaeobacter porticola.
KEGG pathway php00430
Class: Metabolism > Metabolism of other amino acids

[Modules complete in this genome]
- Phosphate acetyltransferase-acetate kinase pathway, acetyl-CoA => acetate (M00579)
